# Xylene degradation - Bradyrhizobium xenonodulans
KEGG pathway bxn00622
Organism: Bradyrhizobium xenonodulans (Prokaryotes > Bacteria > Alphaproteobacteria > Bradyrhizobium)
Derived from the reference map by orthology, which does not show that the pathway is active here.
Only part of this genome's gene assignments is listed here.
Class: Metabolism > Xenobiotics biodegradation and metabolism

Reactions:
  2-Hydroxy-2,4-pentadienoate => 4-Hydroxy-2-oxopentanoate. 2-Hydroxy-2,4-pentadienoate + H2O <=> 4-Hydroxy-2-oxopentanoate (R02601, EC 4.2.1.80). Catalysed by 2-keto-4-pentenoate hydratase: I3J27_01050.
  4-Methylcatechol => 2-Hydroxy-5-methyl-cis,cis-muconic semialdehyde. 4-Methylcatechol + Oxygen <=> 2-Hydroxy-5-methyl-cis,cis-muconic semialdehyde (R05295, EC 1.13.11.2). Catalysed by catechol 2,3-dioxygenase: I3J27_06450, I3J27_37890.
  2-Hydroxy-5-methyl-cis,cis-muconate <=> 2-Oxo-5-methyl-cis-muconate (R05389, EC 5.3.2.6). Catalysed by 4-oxalocrotonate tautomerase: I3J27_16240, I3J27_21105, I3J27_22505, I3J27_25695, I3J27_30605, I3J27_32545.
  2,3-Dihydroxytoluene => 2-Hydroxy-6-keto-2,4-heptadienoate. 2,3-Dihydroxytoluene + Oxygen <=> 2-Hydroxy-6-keto-2,4-heptadienoate (R04089, EC 1.13.11.2). Catalysed by catechol 2,3-dioxygenase: I3J27_06450, I3J27_37890.
